superpathway of allantoin degradation in yeast in Penicillium steckii
Subsystem of Psteckii (Penicillium-GEMs), a genome-scale metabolic model of Penicillium steckii. It holds 4 reactions and 4 genes.
The model file names no subsystems; reactions are grouped by the subsystem or pathway that their identifiers have in BiGG, VMH, KEGG or MetaCyc, so a group may be only a fragment of its pathway.

1. no name ENZRXN-1427 (ALLANTOINASE-RXN)
   (S)-(+)-allantoin + H2O → allantoate + H+  (CCO-CYTOSOL)
   Genes: PENSP13T00000000903

2. no name ENZRXN-14398 (UREIDOGLYCOLATE-LYASE-RXN)
   S-ureidoglycolate → urea + glyoxylate  (CCO-CYTOSOL)
   Genes: PENSP13T00000008739

3. no name ENZRXN3O-319 (UREA-CARBOXYLASE-RXN)
   urea + ATP + H2O + CO2 → ADP + urea-1-carboxylate + 2 H+ + phosphate  (CCO-CYTOSOL)
   Genes: PENSP13T00000002466 or PENSP13T00000007845

4. no name ENZRXN3O-933 (ALLOPHANATE-HYDROLASE-RXN)
   3 H+ + H2O + urea-1-carboxylate → 2 CO2 + 2 ammonium  (CCO-CYTOSOL)
   Genes: PENSP13T00000002466 or PENSP13T00000007845

Genes: PENSP13T00000000903, PENSP13T00000002466, PENSP13T00000007845, PENSP13T00000008739